# Tyrosine metabolism - Leptospira noguchii
KEGG pathway lno00350
Organism: Leptospira noguchii (Prokaryotes > Bacteria > Spirochaetota > Leptospira)
Genes are placed on KEGG's reference pathway by orthology. The organism may not use every step.
Class: Metabolism > Amino acid metabolism

Reactions
  L-Tyrosine <=> 3-(4-Hydroxyphenyl)pyruvate. L-Tyrosine + 2-Oxoglutarate <=> 3-(4-Hydroxyphenyl)pyruvate + L-Glutamate (R00734, EC 2.6.1.1, 2.6.1.9). Catalysed by aspartate aminotransferase: MAL08_09595; histidinol-phosphate aminotransferase: hisC (MAL08_05845).
  3,4-Dihydroxyphenylethyleneglycol <=> 3,4-Dihydroxymandelaldehyde. 3,4-Dihydroxyphenylethyleneglycol + NAD+ <=> 3,4-Dihydroxymandelaldehyde + NADH + H+ (R04880, EC 1.1.1.1). Catalysed by alcohol dehydrogenase, propanol-preferring: MAL08_04005.
